(R)-noradrenaline biosynthesis in Pavo cristatus

Class: Catecholamine biosynthesis. Proteins placed by automatic annotation (unreviewed entries).

Sub-pathway: (R)-noradrenaline from dopamine
Step 1 of 1: dopamine beta-monooxygenase (EC 1.14.17.1). Genes: ENSPSTG00000016905.1 (A0A8C9FZZ8)
  dopamine + 2 L-ascorbate + O2 = (R)-noradrenaline + 2 monodehydro-L-ascorbate radical + H2O [RHEA:19117]
